One subsystem of Cryptococcus neoformans var. grubii H99 (sysyboom/iCNG99), a genome-scale metabolic model of Cryptococcus neoformans: 12 reactions and 9 genes.

- NADH + H+ + Aldophosphamide → NAD+ + Alcophosphamide in the cytoplasm. alcophosphamide:NAD+ oxidoreductase (EC 1.1.1.1), encoded by CNAG_06168 or CNAG_07745 or CNAG_02489. homology;annotation
- NAD+ + 2-Phenyl-1,3-propanediol monocarbamate → NADH + H+ + 3-Carbamoyl-2-phenylpropionaldehyde in the cytoplasm. 2-phenyl-1,3-propanediol monocarbamate:NAD+ oxidoreductase (EC 1.1.1.1), encoded by CNAG_06168 or CNAG_07745 or CNAG_02489. homology;annotation
- NAD+ + H2O + 3-Carbamoyl-2-phenylpropionaldehyde → NADH + 2 H+ + 3-Carbamoyl-2-phenylpropionic acid in the cytoplasm. 3-carbamoyl-2-phenylpropionaldehyde:NAD+ oxidoreductase (EC 1.2.1.5), encoded by CNAG_06010 or CNAG_06018.
- NAD+ + 4-Hydroxy-5-phenyltetrahydro-1,3-oxazin-2-one → NADH + 5-Phenyl-1,3-oxazinane-2,4-dione in the cytoplasm. 4-hydroxy-5-phenyltetrahydro-1,3-oxazin-2-one:NAD+ oxidoreductase (EC 1.1.1.1), encoded by CNAG_06168 or CNAG_07745 or CNAG_02489. homology;annotation
- NADH + H+ + Aldophosphamide → NAD+ + Alcophosphamide in the mitochondria. alcophosphamide:NAD+ oxidoreductase (EC 1.1.1.1), encoded by CNAG_06168 or CNAG_07745 or CNAG_02489. homology;annotation
- NAD+ + 2-Phenyl-1,3-propanediol monocarbamate → NADH + H+ + 3-Carbamoyl-2-phenylpropionaldehyde in the mitochondria. 2-phenyl-1,3-propanediol monocarbamate:NAD+ oxidoreductase (EC 1.1.1.1), encoded by CNAG_06168 or CNAG_07745 or CNAG_02489. homology;annotation
- NAD+ + 4-Hydroxy-5-phenyltetrahydro-1,3-oxazin-2-one → NADH + 5-Phenyl-1,3-oxazinane-2,4-dione in the mitochondria. 4-hydroxy-5-phenyltetrahydro-1,3-oxazin-2-one:NAD+ oxidoreductase (EC 1.1.1.1), encoded by CNAG_06168 or CNAG_07745 or CNAG_02489. homology;annotation
- NAD+ + H2O + Aldophosphamide → NADH + 2 H+ + Carboxyphosphamide in the cytoplasm. carboxyphosphamide:NAD+ oxidoreductase (EC 1.2.1.5), encoded by CNAG_06010 or CNAG_06018.
- NADP+ + H2O + Aldophosphamide → NADPH + 2 H+ + Carboxyphosphamide in the cytoplasm. carboxyphosphamide:NADP+ oxidoreductase (EC 1.2.1.5), encoded by CNAG_06010 or CNAG_06018.
- Glutathione + Aldophosphamide → H2O + 4-Glutathionyl cyclophosphamide in the cytoplasm. 4-glutathionyl cyclophosphamide hydrolase (EC 2.5.1.18), encoded by CNAG_01874 or CNAG_04110 or CNAG_00921 or CNAG_06238.
- Glutathione + Aldophosphamide → H2O + 4-Glutathionyl cyclophosphamide in the endoplasmic reticulum. 4-glutathionyl cyclophosphamide hydrolase (EC 2.5.1.18), encoded by CNAG_01874 or CNAG_04110 or CNAG_00921 or CNAG_06238.
- Glutathione + Aldophosphamide → H2O + 4-Glutathionyl cyclophosphamide in the mitochondria. 4-glutathionyl cyclophosphamide hydrolase (EC 2.5.1.18), encoded by CNAG_01874 or CNAG_04110 or CNAG_00921 or CNAG_06238.

Genes: CNAG_06168, CNAG_07745, CNAG_02489, CNAG_06010, CNAG_06018, CNAG_01874, CNAG_04110, CNAG_00921, CNAG_06238

Subsystem: Drug metabolism - cytochrome P450